Organism: Allobranchiibius huperziae. Proteins placed by automatic annotation (unreviewed entries).

Sub-pathway: L-threonine from L-aspartate
Step 1 of 5: aspartate kinase (EC 2.7.2.4). Genes: HNR15_000331 (A0A853D8R8)
  L-aspartate + ATP = 4-phospho-L-aspartate + ADP [RHEA:23776]
Step 2 of 5: aspartate-semialdehyde dehydrogenase (EC 1.2.1.11). Genes: asd (HNR15_000332, A0A853DBM2)
  L-aspartate 4-semialdehyde + phosphate + NADP(+) = 4-phospho-L-aspartate + NADPH + H(+) [RHEA:24284]
Step 3 of 5: homoserine dehydrogenase (EC 1.1.1.3). Genes: HNR15_002391 (A0A853DF41)
  L-homoserine + NAD(+) = L-aspartate 4-semialdehyde + NADH + H(+) [RHEA:15757]
  L-homoserine + NADP(+) = L-aspartate 4-semialdehyde + NADPH + H(+) [RHEA:15761]
Step 4 of 5: homoserine kinase (EC 2.7.1.39). Genes: thrB (HNR15_002389, A0A853DCZ1)
  L-homoserine + ATP = O-phospho-L-homoserine + ADP + H(+) [RHEA:13985]
Step 5 of 5: threonine synthase (EC 4.2.3.1). Genes: HNR15_002390 (A0A853DFH6)
  O-phospho-L-homoserine + H2O = L-threonine + phosphate [RHEA:10840]

Pathway: L-threonine biosynthesis (amino-acid biosynthesis) in Allobranchiibius huperziae.
